L-histidine degradation into L-glutamate in Microbacterium pseudoresistens

Class: Amino-acid degradation. Proteins placed by automatic annotation (unreviewed entries).

Sub-pathway: N-formimidoyl-L-glutamate from L-histidine
Step 1 of 3: histidine ammonia-lyase (EC 4.3.1.3). Genes: BKA02_000382 (A0A7Y9ESU3)
  L-histidine = trans-urocanate + NH4(+) [RHEA:21232]
Step 2 of 3: urocanate hydratase (EC 4.2.1.49). Genes: hutU (BKA02_000381, A0A7Y9ET71)
  4-imidazolone-5-propanoate = trans-urocanate + H2O [RHEA:13101]
Step 3 of 3: imidazolonepropionase (EC 3.5.2.7). Genes: hutI (BKA02_000380, A0A7Y9ESV2)
  4-imidazolone-5-propanoate + H2O = N-formimidoyl-L-glutamate [RHEA:23660]
